A KEGG organism pathway
Organism: Lysinibacillus macroides (Prokaryotes > Bacteria > Bacilli > Lysinibacillus)
Derived from the reference map by orthology, which does not show that the pathway is active here.

[Reactions]
- L-Glutamate <=> Ammonia + 2-Oxoglutarate. L-Glutamate + NAD+ + H2O <=> 2-Oxoglutarate + Ammonia + NADH + H+ (R00243, EC 1.4.1.2). Catalysed by glutamate dehydrogenase: I6G82_01430.
- L-Glutamate <=> Ammonia + 2-Oxoglutarate. L-Glutamate + NADP+ + H2O <=> 2-Oxoglutarate + Ammonia + NADPH + H+ (R00248, EC 1.4.1.4). Catalysed by glutamate dehydrogenase (NADP+): gdhA (I6G82_10335).
- L-Glutamate => L-Glutamine. ATP + L-Glutamate + Ammonia <=> ADP + Orthophosphate + L-Glutamine (R00253, EC 6.3.1.2). Catalysed by glutamine synthetase: glnA (I6G82_12100), glnA (I6G82_12700).
- L-Glutamine => Ammonia + L-Glutamate. L-Glutamine + H2O <=> L-Glutamate + Ammonia (R00256, EC 3.5.1.2, 6.3.5.5). Catalysed by glutaminase: I6G82_20650; carbamoyl-phosphate synthase large subunit: carB (I6G82_13720), I6G82_15305; carbamoyl-phosphate synthase small subunit: carA (I6G82_13725); phosphoribosylformylglycinamidine synthase subunit PurQ / glutaminase: purQ (I6G82_22415).
- L-Glutamine => Carbamoyl phosphate. 2 ATP + L-Glutamine + HCO3- + H2O <=> 2 ADP + Orthophosphate + L-Glutamate + Carbamoyl phosphate (R00575, EC 6.3.5.5). Catalysed by carbamoyl-phosphate synthase large subunit: carB, I6G82_15305; carbamoyl-phosphate synthase small subunit: carA.
- 2-Oxoglutaramate => 2-Oxoglutarate. 2-Oxoglutaramate + H2O <=> 2-Oxoglutarate + Ammonia (R00269, EC 3.5.1.3). Catalysed by omega-amidase: I6G82_16050.
- L-Glutamine => D-Glucosamine 6-phosphate. L-Glutamine + D-Fructose 6-phosphate <=> L-Glutamate + D-Glucosamine 6-phosphate (R00768, EC 2.6.1.16). Catalysed by glutamine---fructose-6-phosphate transaminase (isomerizing): glmS (I6G82_20145).
- L-Glutamine => 5-Phosphoribosylamine. 5-Phosphoribosylamine + Diphosphate + L-Glutamate <=> L-Glutamine + 5-Phospho-alpha-D-ribose 1-diphosphate + H2O (R01072, EC 2.4.2.14). Catalysed by amidophosphoribosyltransferase: I6G82_22425.
- (S)-1-Pyrroline-5-carboxylate <=> L-Glutamate. (S)-1-Pyrroline-5-carboxylate + NAD+ + 2 H2O <=> L-Glutamate + NADH + H+ (R00707, EC 1.2.1.88). Catalysed by 1-pyrroline-5-carboxylate dehydrogenase: pruA (I6G82_01420), pruA (I6G82_15200), pruA (I6G82_17350).
- (S)-1-Pyrroline-5-carboxylate <=> L-Glutamate. (S)-1-Pyrroline-5-carboxylate + NADP+ + 2 H2O <=> L-Glutamate + NADPH + H+ (R00708, EC 1.2.1.88). Catalysed by 1-pyrroline-5-carboxylate dehydrogenase: pruA.
- Pyruvate => L-Alanine. L-Alanine + NAD+ + H2O <=> Pyruvate + Ammonia + NADH + H+ (R00396, EC 1.4.1.1). Catalysed by alanine dehydrogenase: ald (I6G82_03025), ald (I6G82_16035).
- 2-Oxosuccinamate => Oxaloacetate. 2-Oxosuccinamate + H2O <=> Oxaloacetate + Ammonia (R00348, EC 3.5.1.3). Catalysed by omega-amidase: I6G82_16050.
- L-Aspartate <=> Oxaloacetate. L-Aspartate + 2-Oxoglutarate <=> Oxaloacetate + L-Glutamate (R00355, EC 2.6.1.1). Catalysed by aspartate aminotransferase: I6G82_10580, I6G82_17310.
- L-Aspartate => Oxaloacetate. L-Aspartate + H2O + Oxygen <=> Oxaloacetate + Ammonia + Hydrogen peroxide (R00357, EC 1.4.3.16). Catalysed by L-aspartate oxidase: nadB (I6G82_01645).
- L-Asparagine => L-Aspartate. L-Asparagine + H2O <=> L-Aspartate + Ammonia (R00485, EC 3.5.1.1). Catalysed by L-asparaginase: I6G82_11250.
- L-Aspartate => Fumarate. L-Aspartate <=> Fumarate + Ammonia (R00490, EC 4.3.1.1). Catalysed by aspartate ammonia-lyase: aspA (I6G82_07175), I6G82_17910.
- L-Aspartate <=> D-Aspartate (R00491, EC 5.1.1.13). Catalysed by aspartate racemase: I6G82_23230.
- L-Aspartate <=> L-Asparagine. ATP + L-Aspartate + L-Glutamine + H2O <=> AMP + Diphosphate + L-Asparagine + L-Glutamate (R00578, EC 6.3.5.4). Catalysed by asparagine synthase (glutamine-hydrolysing): asnB (I6G82_02045), I6G82_05710, asnB (I6G82_18745).
- L-Aspartate => N6-(1,2-Dicarboxyethyl)-AMP. GTP + IMP + L-Aspartate <=> GDP + Orthophosphate + N6-(1,2-Dicarboxyethyl)-AMP (R01135, EC 6.3.4.4). Catalysed by adenylosuccinate synthase: I6G82_19005.
- N6-(1,2-Dicarboxyethyl)-AMP => Fumarate. N6-(1,2-Dicarboxyethyl)-AMP <=> Fumarate + AMP (R01083, EC 4.3.2.2). Catalysed by adenylosuccinate lyase: purB (I6G82_22400).
- L-Aspartate => N-Carbamoyl-L-aspartate. Carbamoyl phosphate + L-Aspartate <=> Orthophosphate + N-Carbamoyl-L-aspartate (R01397, EC 2.1.3.2). Catalysed by aspartate carbamoyltransferase catalytic subunit: I6G82_13735.
- L-Aspartate => N-(L-Arginino)succinate. ATP + L-Citrulline + L-Aspartate <=> AMP + Diphosphate + N-(L-Arginino)succinate (R01954, EC 6.3.4.5). Catalysed by argininosuccinate synthase: I6G82_06065.
- N-(L-Arginino)succinate => Fumarate. N-(L-Arginino)succinate <=> Fumarate + L-Arginine (R01086, EC 4.3.2.1). Catalysed by argininosuccinate lyase: argH (I6G82_06070), argH (I6G82_17885).

[Compounds on the reference map, across all species]
Ammonia; Pyruvate; L-Glutamate; 2-Oxoglutarate; Oxaloacetate; L-Alanine; Succinate; L-Aspartate; L-Glutamine; Fumarate; L-Asparagine; Citrate; Carbamoyl phosphate; Succinate semialdehyde; 4-Aminobutanoate; D-Glucosamine 6-phosphate; D-Aspartate; N-Carbamoyl-L-aspartate; 2-Oxoglutaramate; N-Acetyl-L-aspartate; 2-Oxosuccinamate; 5-Phosphoribosylamine; N-(L-Arginino)succinate; N6-(1,2-Dicarboxyethyl)-AMP; (S)-1-Pyrroline-5-carboxylate; N-Acetylaspartylglutamate; beta-Citryl-L-glutamate; N-Acetylaspartylglutamylglutamate

Name of this pathway: Alanine, aspartate and glutamate metabolism - Lysinibacillus macroides
KEGG pathway lmac00250
Class: Metabolism > Amino acid metabolism

[Related pathways]
- Glycolysis / Gluconeogenesis; Citrate cycle (TCA cycle); Arginine biosynthesis; Purine metabolism; Pyrimidine metabolism; Glycine, serine and threonine metabolism; Monobactam biosynthesis; Lysine biosynthesis; Arginine and proline metabolism; Histidine metabolism; beta-Alanine metabolism; Cyanoamino acid metabolism; D-Amino acid metabolism; Glutathione metabolism; Amino sugar and nucleotide sugar metabolism; Pyruvate metabolism; Glyoxylate and dicarboxylate metabolism; Butanoate metabolism; C5-Branched dibasic acid metabolism; Nicotinate and nicotinamide metabolism; Pantothenate and CoA biosynthesis; Porphyrin metabolism; Nitrogen metabolism
